AGORA2 Corynebacterium durum F0235: Reactions with no subsystem
Organism: Corynebacterium durum F0235
15 reactions and 28 genes.

1. ATP synthase (four protons for one ATP), EC 3.6.3.14
   ADP [cytosol] + 4 H+ [extracellular space] + phosphate [cytosol] → ATP [cytosol] + H2O [cytosol] + 3 H+ [cytosol]
   Genes: 1035195.3.peg.197 and 1035195.3.peg.198 and 1035195.3.peg.199 and 1035195.3.peg.200 and 1035195.3.peg.201 and 1035195.3.peg.202 and 1035195.3.peg.203 and 1035195.3.peg.204

2. cytochrome-c oxidase (2 protons), EC 1.9.3.1
   2 Ferrocytochrome C + 2 H+ + 0.5 O2 → 2 Ferricytochrome c + H2O  (cytosol)
   Genes: g.29106.CDS.1160 or g.29106.CDS.425 or g.29106.CDS.1323

3. cytochrome-c oxidase (H+/e- = 2), EC 1.9.3.1
   2 Ferrocytochrome C [cytosol] + 6 H+ [cytosol] + 0.5 O2 [cytosol] → 2 Ferricytochrome c [cytosol] + H2O [cytosol] + 4 H+ [extracellular space]
   Genes: g.29106.CDS.425 and g.29106.CDS.1160 and g.29106.CDS.1323 and unknown gene

4. flavin reductase (NAD), EC 1.5.1.36, 1.5.1.41
   H+ + NADH + Riboflavin → NAD+ + Reduced riboflavin  (cytosol)
   Genes: g.29106.CDS.2060

5. ferredoxin oxidoreductase, EC 1.18.1.2
   Reduced ferredoxin + NADP+ ⇌ Oxidized ferredoxin + H+ + NADPH  (cytosol)
   Genes: g.29106.CDS.2521 or g.29106.CDS.1979 or g.29106.CDS.2379

6. hydrogenase (ubiquinone-8: 2 protons), EC 1.12.99.6
   Hydrogen [cytosol] + 2 H+ [cytosol] + Ubiquinone-8 [cytosol] → 2 H+ [extracellular space] + Ubiquinol-8 [cytosol]
   Genes: (g.29106.CDS.2285 and g.29106.CDS.2032) or unknown genes and g.29106.CDS.2371 and unknown genes

7. Hydrogenase (Demethylmenaquinone-8: 2 protons), EC 1.12.99.6
   2-Demethylmenaquinone 8 + Hydrogen → 2-Demethylmenaquinol 8  (cytosol)
   Genes: g.29106.CDS.2285 and g.29106.CDS.2032

8. NADH dehydrogenase (ubiquinone-8 ), EC 1.6.5.3
   H+ + NADH + Ubiquinone-8 → NAD+ + Ubiquinol-8  (cytosol)
   Genes: g.29106.CDS.1639 or g.29106.CDS.1681

9. NADH dehydrogenase (demethylmenaquinone-8 & 0 protons), EC 1.6.5.3
   2-Demethylmenaquinone 8 + H+ + NADH → 2-Demethylmenaquinol 8 + NAD+  (cytosol)
   Genes: g.29106.CDS.1639 or g.29106.CDS.1681

10. Nitrate reductase (Ubiquinol-8), EC 1.7.99.4
   2 H+ [cytosol] + Nitrate [cytosol] + Ubiquinol-8 [cytosol] → H2O [cytosol] + 2 H+ [extracellular space] + Nitrite [cytosol] + Ubiquinone-8 [cytosol]
   Genes: 1035195.3.346_1.peg or 1035195.3.347_2.peg or 1035195.3.348_4.peg or 1035195.3.349_3.peg

11. Cytochrome oxidase, proton pump (Menaquinol), EC 1.10.3.12
   4 H+ [cytosol] + Menaquinol 8 [cytosol] + 0.5 O2 [cytosol] → H2O [cytosol] + 4 H+ [extracellular space] + Menaquinone 8 [cytosol]
   Genes: 1035195.3.1538_7.peg or 1035195.3.1539_8.peg or 1035195.3.1540_5.peg or 1035195.3.677_6.peg

12. Hydrogenase (menaquinone8: 2 protons), EC 1.12.99.6
   Hydrogen [cytosol] + 2 H+ [cytosol] + Menaquinone 8 [cytosol] → 2 H+ [extracellular space] + Menaquinol 8 [cytosol]
   Genes: g.29106.CDS.2032 and g.29106.CDS.2285

13. Nitrate reductase (Menaquinol-8), EC 1.7.99.4
   2 H+ [cytosol] + Menaquinol 8 [cytosol] + Nitrate [cytosol] → H2O [cytosol] + 2 H+ [extracellular space] + Menaquinone 8 [cytosol] + Nitrite [cytosol]
   Genes: 1035195.3.346_1.peg or 1035195.3.347_2.peg or 1035195.3.348_4.peg or 1035195.3.349_3.peg

14. NADH dehydrogenase (menaquinone-8 & 0 protons), EC 1.6.5.3
   H+ + Menaquinone 8 + NADH → Menaquinol 8 + NAD+  (cytosol)
   Genes: g.29106.CDS.1681 or g.29106.CDS.1639

15. biomass410
   0.0030965 10-Formyltetrahydrofolate + 0.0030965 2-Demethylmenaquinone 8 + 0.0030965 5-Methyltetrahydrofolate + 0.0030965 acyl carrier protein + 0.025011 Peptidoglycan polymer (n subunits) + 0.0030965 Adenosylcobalamin + 0.42793 L-alanine + 0.0030965 S-Adenosyl-L-methionine + 0.2467 L-arginine + 0.20083 L-asparagine + 0.20083 L-aspartate + 40.1102 ATP + 0.0030965 calcium(2+) + 0.0030965 Chloride + 0.010648 cardiolipin (tetraoctadecanoyl, n-C18:0) + 0.010648 cardiolipin (14-methyl-hexadecanoyl, anteiso-C17) + 0.010648 cardiolipin (15-methyl-hexadecanoyl, iso-C17) + 0.0030965 CoA + 0.0030965 Co2+ + 0.084104 CTP + 0.0030965 Cu2+ + 0.076146 L-cysteine + 0.013828 dATP + 0.018212 dCTP + 0.018212 dGTP + DNA replication + 0.013828 dTTP + 0.0030965 FAD + 0.0030965 Fe2+ + 0.0030965 Fe3+ + 0.21909 L-glutamine + 0.21909 L-glutamate + 0.50987 Glycine + 0.001806 glycerol teichoic acid (n=45), linked, unsubstituted + 0.001806 glycerol teichoic acid (n=45), linked, D-ala substituted + 0.001806 glycerol teichoic acid (n=45), linked, glucose substituted + 0.0030965 Reduced glutathione + 0.13541 GTP + 35.5403 H2O + 0.079264 L-histidine + 0.2418 L-isoleucine + 0.0030965 potassium + 0.37539 L-leucine + 0.28544 L-lysine + 0.1278 L-methionine + 0.0030965 magnesium + 0.0030965 Mn2+ + 0.0030965 Menaquinone 8 + 0.0030965 NAD+ + 0.0030965 NADP+ + 0.010648 phosphatidylethanolamine (dioctadecanoyl, n-C18:0) + 0.010648 Phosphatidylethanolamine (14-methyl-hexadecanoyl, anteiso-C17) + 0.010648 Phosphatidylethanolamine (15-methyl-hexadecanoyl, iso-C17) + 0.010648 Phosphatidylglycerol (dioctadecanoyl, n-C18:0) + 0.010648 Phosphatidylglycerol (14-methyl-hexadecanoyl, anteiso-C17) + 0.010648 Phosphatidylglycerol (15-methyl-hexadecanoyl, iso-C17) + 0.15452 L-phenylalanine + 0.0030965 Protoheme + 0.18435 L-proline + Protein biosynthesis + 0.0030965 Putrescine + 0.0030965 Pyridoxal 5-phosphate + 0.0030965 Ubiquinone-8 + 0.0030965 Riboflavin + RNA transcription + 0.17946 L-serine + 0.0030965 Siroheme + 0.0030965 sulfate + 0.0030965 Spermidine + 0.001885 minor teichoic acid (acetylgalactosamine glucose phosphate, n=30) + 0.0030965 5,6,7,8-Tetrahydrofolate + 0.0030965 Thiamine diphosphate + 0.21107 L-threonine + 0.047202 L-tryptophan + 0.12068 L-tyrosine + 0.025011 Undecaprenyl diphosphate + 0.001806 UDP-D-glucuronate + 0.090832 UTP + 0.35223 L-valine + 0.0030965 Zinc → 0.025011 Peptidoglycan polymer (n-1 subunits) + 40 ADP + 0.0030965 apoprotein + Produced biomass + 0.0030965 Cobinamide + 0.0030965 5,6-Dimethylbenzimidazole + 40 H+ + 39.9969 phosphate + 0.4846 Diphosphate  (cytosol)